ccrgem Chondrus 1.3: 3,8-divinyl-chlorophyllide a biosynthesis III (aerobic, light independent)
Organism: Chondrus crispus
8 reactions and 13 genes.

1. Uroporphyrinogen-III carboxy-lyase (UROGENDECARBOX-RXN)
   4 H+ + uroporphyrinogen-III → coproporphyrinogen III + 4 CO2  (cytosol)
   Genes: CHC_T00008531001_1

2. Coproporphyrinogen:oxygen oxidoreductase(decarboxylating) (RXN0-1461)
   2 H+ + coproporphyrinogen III + oxygen → protoporphyrinogen IX + 2 H2O + 2 CO2  (cytosol)
   Genes: (CHC_T00002160001_1) or (CHC_T00008857001_1) or (CHC_T00003096001_1)

3. Protoporphyrinogen-IX:oxygen oxidoreductase (PROTOPORGENOXI-RXN)
   3 oxygen + protoporphyrinogen IX → protoporphyrin IX + 3 hydrogen peroxide  (cytosol)
   Genes: (CHC_T00000813001_1) or (CHC_T00001062001_1) or (CHC_T00004880001_1)

4. magnesium chelatase subunit H (RXN1F-20)
   Mg2+ + ATP + H2O + protoporphyrin IX → Mg-protoporphyrin + phosphate + ADP + 3 H+  (cytosol)
   Genes: (CHC_T00008429001_1) or (CHC_T00008422001_1) or (CHC_T00000990001_1) or (CHC_T00008032001_1) or (CHC_T00008422001)

5. S-adenosyl-L-methionine:magnesium-protoporphyrin-IX (RXN-MG-PROTOPORPHYRIN-METHYLESTER-SYN)
   S-adenosyl-L-methionine + Mg-protoporphyrin → magnesium-protoporphyrin IX 13-monomethyl ester + S-adenosyl-L-homocysteine  (cytosol)

6. Magnesium-protoporphyrin IX monomethyl ester (oxidative) cyclase (RXN-5282)
   NADPH + magnesium-protoporphyrin IX 13-monomethyl ester + H+ + oxygen → 131-hydroxy-magnesium-protoporphyrin IX 13-monomethyl ester + H2O + NADP+  (cytosol)
   Genes: acsF

7. Magnesium-protoporphyrin IX monomethyl ester (oxidative) cyclase (RXN-5283)
   NADPH + H+ + oxygen + 131-hydroxy-magnesium-protoporphyrin IX 13-monomethyl ester → 2 H2O + NADP+ + 131-oxo-magnesium-protoporphyrin IX 13-monomethyl ester  (cytosol)
   Genes: acsF

8. Magnesium-protoporphyrin IX monomethyl ester (oxidative) cyclase (RXN-5284)
   oxygen + 131-oxo-magnesium-protoporphyrin IX 13-monomethyl ester + NADPH → 2 H2O + 3,8-divinyl protochlorophyllide a + NADP+  (cytosol)
   Genes: acsF